(R)-pantothenate biosynthesis in Stutzerimonas degradans

Class: Cofactor biosynthesis. Proteins placed by automatic annotation (unreviewed entries).

Sub-pathway: (R)-pantoate from 3-methyl-2-oxobutanoate
Step 1 of 2: 3-methyl-2-oxobutanoate hydroxymethyltransferase (EC 2.1.2.11). Genes: panB (CXK95_18095, A0A8E2U3H0)
  (6R)-5,10-methylene-5,6,7,8-tetrahydrofolate + 3-methyl-2-oxobutanoate + H2O = 2-dehydropantoate + (6S)-5,6,7,8-tetrahydrofolate [RHEA:11824]
Step 2 of 2: 2-dehydropantoate 2-reductase (EC 1.1.1.169). Genes: CXK95_11400 (A0A8E2QCV3), CXK95_15905 (A0A8E2U0W0)
  (R)-pantoate + NADP(+) = 2-dehydropantoate + NADPH + H(+) [RHEA:16233]

Sub-pathway: beta-alanine from L-aspartate
Step 1 of 1: aspartate 1-decarboxylase (EC 4.1.1.11). Genes: panD (CXK95_18085, A0A1S8F0R9)
  L-aspartate + H(+) = beta-alanine + CO2 [RHEA:19497]

Sub-pathway: (R)-pantothenate from (R)-pantoate and beta-alanine
Step 1 of 1: pantoate--beta-alanine ligase (AMP-forming) (EC 6.3.2.1). Genes: panC (CXK95_18090, A0A8E2U2J9)
  (R)-pantoate + beta-alanine + ATP = (R)-pantothenate + AMP + diphosphate + H(+) [RHEA:10912]
